Pathway: Polyketide sugar unit biosynthesis - Mycolicibacterium mageritense
KEGG pathway mmat00523
Organism: Mycolicibacterium mageritense (Prokaryotes > Bacteria > Actinomycetota > Mycolicibacterium)
Derived from the reference map by orthology, which does not show that the pathway is active here.
Class: Metabolism > Metabolism of terpenoids and polyketides

[dTDP-L-Rha biosynthesis, Glc-1P => dTDP-L-Rha (module M00793, complete in this genome)]
1) D-Glucose 1-phosphate => dTDP-glucose. dTTP + D-Glucose 1-phosphate <=> Diphosphate + dTDP-glucose (R02328, EC 2.7.7.24). Catalysed by glucose-1-phosphate thymidylyltransferase: rmlA (MMAGJ_23500), MMAGJ_38460.
2) dTDP-glucose => dTDP-4-oxo-6-deoxy-D-glucose. dTDP-glucose <=> dTDP-4-oxo-6-deoxy-D-glucose + H2O (R06513, EC 4.2.1.46). Catalysed by dTDP-glucose 4,6-dehydratase: rmlB_1 (MMAGJ_38480), rmlB_2 (MMAGJ_43870), rfbB (MMAGJ_46940).
3) dTDP-4-oxo-6-deoxy-D-glucose <=> dTDP-4-dehydro-beta-L-rhamnose (R06514, EC 5.1.3.13). Catalysed by dTDP-4-dehydrorhamnose 3,5-epimerase: rfbC (MMAGJ_38310), rmlC_1 (MMAGJ_38470), rmlC_2 (MMAGJ_43860).
4) dTDP-4-dehydro-beta-L-rhamnose => dTDP-L-rhamnose. dTDP-L-rhamnose + NADP+ <=> dTDP-4-dehydro-beta-L-rhamnose + NADPH + H+ (R02777, EC 1.1.1.133). Catalysed by dTDP-4-dehydrorhamnose reductase: rmlD (MMAGJ_47540).

[Further reactions]
  dTDP-6-deoxy-beta-L-talose <=> dTDP-L-rhamnose (R10279, EC 5.1.3.25). Catalysed by dTDP-L-rhamnose 4-epimerase: MMAGJ_23430, MMAGJ_39370.

[Compounds on the reference map, across all species]
D-Glucose 1-phosphate; dTDP-4-dehydro-beta-L-rhamnose; dTDP-glucose; dTDP-6-deoxy-beta-L-talose; dTDP-L-rhamnose; dTDP-4-amino-4,6-dideoxy-D-glucose; dTDP-D-glucuronate; dTDP-3,4-dioxo-2,6-dideoxy-D-glucose; dTDP-D-fucose; dTDP-4-dimethylamino-4,6-dideoxy-5-C-methyl-D-allose; dTDP-4-oxo-5-C-methyl-L-rhamnose; dTDP-4-amino-4,6-dideoxy-5-C-methyl-D-allose; dTDP-4-oxo-6-deoxy-D-glucose; dTDP-3-oxo-6-deoxy-D-glucose; dTDP-3-oxo-4,6-dideoxy-D-glucose; dTDP-3-amino-3,4,6-trideoxy-D-glucose; dTDP-D-desosamine; dTDP-6-deoxy-D-allose; dTDP-3-methyl-4-oxo-2,6-dideoxy-L-allose; dTDP-L-mycarose; Maltol; dTDP-L-megosamine; dTDP-L-olivose; dTDP-L-oleandrose; dTDP-4-oxo-2,6-dideoxy-D-glucose; dTDP-3-amino-3,6-dideoxy-D-glucose; dTDP-4-oxo-6-deoxy-D-allose; dTDP-4-oxo-2,6-dideoxy-L-mannose; dTDP-4-oxo-2,6-dideoxy-D-allose; dTDP-D-mycaminose; dTDP-3-amino-2,3,6-trideoxy-4-keto-D-glucose; dTDP-5-dimethyl-L-lyxose; dTDP-3-oxo-2,6-dideoxy-D-glucose; dTDP-2,6-dideoxy-D-kanosamine; dTDP-D-angolosamine; dTDP-4-oxo-2,3,6-trideoxy-D-glucose; dTDP-4-amino-2,3,4,6-tetradeoxy-D-glucose; dTDP-D-forosamine; dTDP-3-methyl-4-oxo-2,6-dideoxy-D-glucose; dTDP-3-amino-3,6-dideoxy-alpha-D-galactopyranose; dTDP-3-dimethylamino-3,6-dideoxy-alpha-D-galactopyranose; dTDP-3-dehydro-6-deoxy-alpha-D-galactopyranose; dTDP-3-acetamido-3,6-dideoxy-alpha-D-galactopyranose; dTDP-alpha-D-fucofuranose; dTDP-3-O-methyl-4-oxo-2,6-dideoxy-L-mannose; dTDP-3-N,N-dimethylamino-2,3,6-trideoxy-4-keto-D-glucose; dTDP-3-N,N-dimethylamino-4-oxo-2,3,6-trideoxy-L-allose; dTDP-4-hydroxyamino-4,6-dideoxy-alpha-D-glucose; dTDP-4-deoxy-4-thio-alpha-D-digitoxose; dTDP-3-O-methyl-beta-L-rhamnose; dTDP-4-oxo-alpha-D-xylose; dTDP-4-oxo-2-deoxy-alpha-D-pentos-2-ene; dTDP-4-oxo-2-deoxy-beta-L-xylose; dTDP-4-amino-2,4-dideoxy-beta-L-xylose; dTDP-4-methylamino-2,4-dideoxy-beta-L-xylose; dTDP-4-ethylamino-3-O-methyl-2,4-dideoxy-L-threo-pentopyranose; dTDP-3-methyl-4-oxo-alpha-D-ribopyranose; dTDP-madurosamine

[Modules complete in this genome]
  dTDP-L-Rha biosynthesis, Glc-1P => dTDP-L-Rha (M00793)

[Related pathways]
  Novobiocin biosynthesis; Amino sugar and nucleotide sugar metabolism; Streptomycin biosynthesis; Biosynthesis of enediyne antibiotics
